Organism: Phenylobacterium kunshanense. Proteins placed by automatic annotation (unreviewed entries).

Member: D-glycero-beta-D-manno-heptose 1-phosphate adenylyltransferase (EC 2.7.7.70); D-glycero-beta-D-manno-heptose-7-phosphate kinase (EC 2.7.1.167). Genes: rfaE2 (DJ019_02235, A0A328BSN3)
  D-glycero-beta-D-manno-heptose 1-phosphate + ATP + H(+) = ADP-D-glycero-beta-D-manno-heptose + diphosphate [RHEA:27465]
  D-glycero-beta-D-manno-heptose 7-phosphate + ATP = D-glycero-beta-D-manno-heptose 1,7-bisphosphate + ADP + H(+) [RHEA:27473]
Member: lipid IVA 3-deoxy-D-manno-octulosonic acid transferase (EC 2.4.99.12). Genes: DJ019_14350 (A0A328BF52)
  lipid IVA (E. coli) + CMP-3-deoxy-beta-D-manno-octulosonate = alpha-Kdo-(2->6)-lipid IVA (E. coli) + CMP + H(+) [RHEA:28066]

Pathway: LPS core biosynthesis (bacterial outer membrane biogenesis) in Phenylobacterium kunshanense.
